D-Amino acid metabolism - Zingiber officinale (ginger)
KEGG pathway zof00470
Organism: Zingiber officinale (ginger) (Eukaryotes > Plants > Monocots > Ginger family)
Derived from the reference map by orthology, which does not show that the pathway is active here.
Class: Metabolism > Metabolism of other amino acids

Reactions:
- L-Serine <=> D-Serine (R00589, EC 5.1.1.18). Catalysed by serine racemase: 121977538, 121995231, 122049089, 122049423, 121968085, 121982781, 122020351, 122013967, 122021092, 122000571, 122001899, 121986605, 122024900.
- D-Cysteine => Pyruvate. D-Cysteine + H2O <=> Hydrogen sulfide + Ammonia + Pyruvate (R01874, EC 4.4.1.15). Catalysed by D-cysteine desulfhydrase: 121975400, 121990807, 121992156, 121996103, 121970313, 121970315.
- LL-2,6-Diaminoheptanedioate <=> meso-2,6-Diaminoheptanedioate (R02735, EC 5.1.1.7). Catalysed by diaminopimelate epimerase: 122007809, 122016209.
- meso-2,6-Diaminoheptanedioate => L-Lysine. meso-2,6-Diaminoheptanedioate <=> L-Lysine + CO2 (R00451, EC 4.1.1.20). Catalysed by diaminopimelate decarboxylase: 122008655.

Compounds on the reference map, across all species:
Pyruvate; L-Glutamate; 2-Oxoglutarate; Oxaloacetate; Glycine; L-Alanine; L-Lysine; L-Aspartate; L-Arginine; L-Glutamine; L-Serine; L-Methionine; L-Ornithine; L-Phenylalanine; Acetaldehyde; L-Cysteine; D-Alanine; Putrescine; L-Histidine; L-Proline; Phenylpyruvate; L-Threonine; D-Glutamate; D-Aspartate; 5-Aminopentanoate; 2,5-Dioxopentanoate; D-Ornithine; N-Acetyl-L-glutamate; LL-2,6-Diaminoheptanedioate; meso-2,6-Diaminoheptanedioate; UDP-N-acetylmuramoyl-L-alanyl-D-glutamate; D-Lysine; D-Serine; D-Proline; D-Arginine; D-Cysteine; D-Glutamine; D-Threonine; D-Methionine; D-Alanyl-D-alanine; 5-Amino-2-oxopentanoic acid; Hydroxyproline; 4-Methylthio-2-oxobutanoic acid; Bacitracin; Cadaverine; D-Lombricine; 5-Oxo-D-proline; D-Phenylalanine; N-Phospho-D-lombricine; 6-Amino-2-oxohexanoate; 2-Amino-4-oxopentanoic acid; cis-4-Hydroxy-D-proline; 1-Pyrroline-2-carboxylate; 5-Guanidino-2-oxopentanoate; 5-D-Glutamyl-D-glutamyl-peptide; (2R,4S)-2,4-Diaminopentanoate; O-D-Alanyl-poly(ribitol phosphate); 1-Pyrroline-4-hydroxy-2-carboxylate; D-Alanyl-alanyl-poly(glycerolphosphate); (2R,5S)-2,5-Diaminohexanoate; N-Acetyl-D-phenylalanine; 2-Amino-5-oxohexanoate; Linatine; 2-Oxo-4-hydroxy-5-aminovalerate; Pyrrole-2-carboxylate; D-Histidine; Staphylopine; (2S)-2-Amino-4-{[(1R)-1-carboxy-2-(1H-imidazol-4-yl)ethyl]amino}butanoate; N-Acetyl-D-glutamate

Related pathways:
- Glycolysis / Gluconeogenesis; Citrate cycle (TCA cycle); Alanine, aspartate and glutamate metabolism; Glycine, serine and threonine metabolism; Cysteine and methionine metabolism; Lysine biosynthesis; Lysine degradation; Arginine and proline metabolism; Histidine metabolism; Phenylalanine metabolism; Pyruvate metabolism
